A KEGG organism pathway
Organism: Hyperoodon ampullatus (northern bottlenose whale)
Derived from the reference map by orthology, which does not show that the pathway is active here.
Only part of this genome's gene assignments is listed here.

Reactions:
  Malonyl-[acp] methyl ester => 3-Ketoglutaryl-[acp] methyl ester. Malonyl-[acp] methyl ester + Malonyl-[acyl-carrier protein] <=> 3-Ketoglutaryl-[acp] methyl ester + CO2 + Acyl-carrier protein (R10115, EC 2.3.1.179). Catalysed by 3-oxoacyl-[acyl-carrier-protein] synthase II: OXSM (307053407).
  Glutaryl-[acp] methyl ester => 3-Ketopimeloyl-[acp] methyl ester. Glutaryl-[acp] methyl ester + Malonyl-[acyl-carrier protein] <=> 3-Ketopimeloyl-[acp] methyl ester + CO2 + Acyl-carrier protein (R10119, EC 2.3.1.179). Catalysed by 3-oxoacyl-[acyl-carrier-protein] synthase II: OXSM.
  Biotin => Biotinyl-5'-AMP. ATP + Biotin <=> Diphosphate + Biotinyl-5'-AMP (R01074, EC 6.3.4.10, 6.3.4.11, 6.3.4.15, 6.3.4.9). Catalysed by biotin---protein ligase: HLCS (307053009).
  Biotinyl-5'-AMP => Holo-[carboxylase]. Biotinyl-5'-AMP + Apo-[carboxylase] <=> AMP + Holo-[carboxylase] (R05145, EC 6.3.4.10, 6.3.4.11, 6.3.4.15, 6.3.4.9). Catalysed by biotin---protein ligase: HLCS.
  Biocytin => L-Lysine + Biotin. Biocytin + H2O <=> Biotin + L-Lysine (R01077, EC 3.5.1.12). Catalysed by biotinidase: BTD (307053927).

This pathway is Biotin metabolism - Hyperoodon ampullatus (northern bottlenose whale).
KEGG pathway hamp00780
Class: Metabolism > Metabolism of cofactors and vitamins

Biotin (vitamin H or vitamin B7) is the essential cofactor of biotin-dependent carboxylases, such as pyruvate carboxylase and acetyl-CoA carboxylase. Mammals cannot synthesize biotin, while in bacteria, fungi, and plants it is synthesized from pimelate thioester through different pathways. In E. coli and many organisms, pimelate thioester is derived from malonyl-ACP. The pathway starts with the methylation to malonyl-ACP methyl ester, followed by the fatty acid chain elongation cycle to form pimeloyl-ACP methyl ester, which is then demethylated to form pimeloyl-ACP. Pimeloyl-ACP is converted to biotin through the final four steps in the biotin bicyclic ring assembly, which are conserved among biotin-producing organisms. In B. subtilis, biotin is derived from pimeloyl-ACP formed by oxidative cleavage of long-chain acyl-ACPs. Some bacteria synthesize biotin from pimeloyl-CoA derived from pimelate. Biotin is covalently attached to biotin-dependent carboxylase by biotin protein ligase, also known as holocarboxylase synthase in mammals, to form an active holocarboxylase. After degradation of the biotinylated carboxylase into biocytin, it is further degraded by biotinidase to release free biotin, which is recycled in holocarboxylase synthesis. Biotin is catabolized by beta-oxidation of the valeric acid side chain or oxidation of sulfur in the heterocyclic ring.
